Integrated stress response (ISR) signaling pathway - Vibrio japonicus
KEGG pathway vjp04156
Organism: Vibrio japonicus (Prokaryotes > Bacteria > other Gammaproteobacteria > Vibrio)
The steps and any description are KEGG's general ones. This genome's genes are matched to them by orthology.
Class: Cellular Processes > Cell growth and death

## Genes
htpG (NP165_03585): molecular chaperone HtpG [K04079]
NP165_01345: tRNA-Met [K14230]
NP165_01355: tRNA-Met [K14230]
NP165_01365: tRNA-Met [K14230]
NP165_01375: tRNA-Met [K14230]
NP165_01385: tRNA-Met [K14230]
NP165_01395: tRNA-Met [K14230]
NP165_02605: tRNA-Met [K14230]
NP165_03740: tRNA-Met [K14230]
NP165_03775: tRNA-Met [K14230]
NP165_03820: tRNA-Met [K14230]
NP165_03835: tRNA-Met [K14230]
NP165_11140: tRNA-Ile [K14230]
dnaK (NP165_09580): molecular chaperone DnaK [K04043]
groL (NP165_12330): chaperonin GroEL [K04077; EC 5.6.1.7]
